A KEGG organism pathway
Organism: Agaricus bisporus var. burnettii JB137-S8 (Eukaryotes > Fungi > Basidiomycetes > Agaricomycetes)
Genes are placed on KEGG's reference pathway by orthology. The organism may not use every step.

Reactions
- L-Cysteate => Taurine. L-Cysteate <=> Taurine + CO2 (R01682, EC 4.1.1.15). Catalysed by glutamate decarboxylase: AGABI1DRAFT_116163 (AGABI1DRAFT116163), AGABI1DRAFT_118390 (AGABI1DRAFT118390).
- L-Glutamate => 2-Oxoglutarate. L-Glutamate + NAD+ + H2O <=> 2-Oxoglutarate + Ammonia + NADH + H+ (R00243, EC 1.4.1.2). Catalysed by glutamate dehydrogenase: AGABI1DRAFT_113776 (AGABI1DRAFT113776).
- Taurine => 5-L-Glutamyl-taurine. (5-L-Glutamyl)-peptide + Taurine <=> Peptide + 5-L-Glutamyl-taurine (R01687, EC 2.3.2.2). Catalysed by gamma-glutamyltranspeptidase / glutathione hydrolase: AGABI1DRAFT_81346 (AGABI1DRAFT81346); gamma-glutamyltranspeptidase / glutathione hydrolase / leukotriene-C4 hydrolase: AGABI1DRAFT_71574 (AGABI1DRAFT71574).
- 3-Sulfino-L-alanine => Hypotaurine. 3-Sulfino-L-alanine <=> Hypotaurine + CO2 (R02466, EC 4.1.1.15). Catalysed by glutamate decarboxylase: AGABI1DRAFT_116163, AGABI1DRAFT_118390.

Name of this pathway: Taurine and hypotaurine metabolism - Agaricus bisporus var. burnettii JB137-S8
KEGG pathway abp00430
Class: Metabolism > Metabolism of other amino acids
